Fat digestion and absorption - Peromyscus leucopus (white-footed mouse)
KEGG pathway pleu04975
Organism: Peromyscus leucopus (white-footed mouse) (Eukaryotes > Animals > Mammals > Rodents)
The steps and any description are KEGG's general ones. This genome's genes are matched to them by orthology.
Class: Organismal Systems > Digestive system

Interactions and regulation (reference wiring, genes placed by orthology):
  114701374 [FABP2]/114701375 [FABP2]/119088219 [FABP2] binds Fatty acid.
  Fabp1 binds Fatty acid.

Genes:
  Acat1 (114690279): acetyl-CoA acetyltransferase, mitochondrial [K00626; EC 2.3.1.9]
  114691377: acetyl-CoA acetyltransferase, cytosolic [K00626; EC 2.3.1.9]
  114691378: acetyl-CoA acetyltransferase, cytosolic-like [K00626; EC 2.3.1.9]
  114681301: secretory phospholipase A2 [K01047; EC 3.1.1.4]
  Pla2g1b (114681304): phospholipase A2 isoform X1 [K01047; EC 3.1.1.4]
  114681335: secretory phospholipase A2 [K01047; EC 3.1.1.4]
  114682603: secretory phospholipase A2 [K01047; EC 3.1.1.4]
  Pla2g12a (114682727): group XIIA secretory phospholipase A2 [K01047; EC 3.1.1.4]
  114687364: secretory phospholipase A2 [K01047; EC 3.1.1.4]
  114687366: secretory phospholipase A2 [K01047; EC 3.1.1.4]
  114687369: secretory phospholipase A2 [K01047; EC 3.1.1.4]
  114689085: secretory phospholipase A2 [K01047; EC 3.1.1.4]
  114689271: secretory phospholipase A2 [K01047; EC 3.1.1.4]
  114689380: secretory phospholipase A2 [K01047; EC 3.1.1.4]
  Pla2g3 (114694030): group 3 secretory phospholipase A2 [K01047; EC 3.1.1.4]
  Pla2g2e (114697140): group IIE secretory phospholipase A2 [K01047; EC 3.1.1.4]
  Pla2g2d (114697141): group IID secretory phospholipase A2 [K01047; EC 3.1.1.4]
  Pla2g2f (114697142): group IIF secretory phospholipase A2 [K01047; EC 3.1.1.4]
  Pla2g5 (114697183): phospholipase A2 group V isoform X2 [K01047; EC 3.1.1.4]
  Pla2g2a (114697184): phospholipase A2, membrane associated [K01047; EC 3.1.1.4]
  Pla2g2c (114697187): putative inactive group IIC secretory phospholipase A2 [K01047; EC 3.1.1.4]
  114703420: secretory phospholipase A2 [K01047; EC 3.1.1.4]
  114707339: secretory phospholipase A2 [K01047; EC 3.1.1.4]
  Pla2g12b (114708892): group XIIB secretory phospholipase A2-like protein isoform X1 [K01047; EC 3.1.1.4]
  119086582: secretory phospholipase A2 [K01047; EC 3.1.1.4]
  119086583: secretory phospholipase A2 [K01047; EC 3.1.1.4]
  119087084: secretory phospholipase A2 [K01047; EC 3.1.1.4]
  119087086: secretory phospholipase A2 [K01047; EC 3.1.1.4]
  119087201: secretory phospholipase A2 [K01047; EC 3.1.1.4]
  Plpp2 (114689172): LOW QUALITY PROTEIN: phospholipid phosphatase 2 [K01080; EC 3.1.3.4, 3.1.3.113, 3.1.3.114, 3.1.3.115]
  Plpp1 (114703628): phospholipid phosphatase 1 isoform X2 [K01080; EC 3.1.3.4, 3.1.3.113, 3.1.3.114, 3.1.3.115]
  Plpp3 (114705854): phospholipid phosphatase 3 [K01080; EC 3.1.3.4, 3.1.3.113, 3.1.3.114, 3.1.3.115]
  Abca1 (114683448): phospholipid-transporting ATPase ABCA1 [K05641]
  Abcg5 (114708991): ATP-binding cassette sub-family G member 5 [K05683]
  Abcg8 (114709600): ATP-binding cassette sub-family G member 8 isoform X2 [K05684]
  Cd36 (114708224): platelet glycoprotein 4 [K06259]
  Slc27a1 (114682086): long-chain fatty acid transport protein 1 isoform X2 [K08745; EC 6.2.1.-]
  Slc27a4 (114702759): long-chain fatty acid transport protein 4 [K08745; EC 6.2.1.-]
  Fabp1 (114685580): fatty acid-binding protein, liver [K08750]
  114701374: fatty acid-binding protein 2, intestinal [K08751]
  114701375: fatty acid-binding protein 2, intestinal [K08751]
  119088219: fatty acid-binding protein 2, intestinal [K08751]
  Apoa1 (114691212): apolipoprotein A-I [K08757]
  Apoa4 (114691236): apolipoprotein A-IV [K08760]
  Dgat1 (114694176): diacylglycerol O-acyltransferase 1 [K11155; EC 2.3.1.20, 2.3.1.75, 2.3.1.76]
  Dgat2 (114698694): diacylglycerol O-acyltransferase 2 isoform X2 [K11160; EC 2.3.1.20, 2.3.1.75]
  Cel (114702783): bile salt-activated lipase [K12298; EC 3.1.1.3, 3.1.1.13]
  Agpat2 (114692823): 1-acyl-sn-glycerol-3-phosphate acyltransferase beta [K13509; EC 2.3.1.51]
  Agpat1 (114705796): 1-acyl-sn-glycerol-3-phosphate acyltransferase alpha [K13509; EC 2.3.1.51]
  Scarb1 (114710198): scavenger receptor class B member 1 isoform X1 [K13885]
  114701057: pancreatic triacylglycerol lipase [K14073; EC 3.1.1.3]
  114701058: pancreatic triacylglycerol lipase [K14073; EC 3.1.1.3]
  Pnliprp1 (114701056): inactive pancreatic lipase-related protein 1 [K14074; EC 3.1.1.3]
  114701045: pancreatic lipase-related protein 2 [K14075; EC 3.1.1.3]
  Got2 (114706282): aspartate aminotransferase, mitochondrial [K14455; EC 2.6.1.1]
  Mogat3 (114710298): 2-acylglycerol O-acyltransferase 3 [K14456; EC 2.3.1.20, 2.3.1.22]
  Mogat2 (114698695): LOW QUALITY PROTEIN: 2-acylglycerol O-acyltransferase 2 [K14457; EC 2.3.1.22]
  114710299: 2-acylglycerol O-acyltransferase 2 [K14457; EC 2.3.1.22]
  Clps (114706151): colipase [K14460]
  Npc1l1 (114694097): NPC1-like intracellular cholesterol transporter 1 [K14461]
  Apob (114687049): apolipoprotein B-100 [K14462]
  Mttp (114683344): microsomal triglyceride transfer protein large subunit [K14463]
